Protein translocation > mitochondrion > inner mitochondrion membrane TIM22 insertion system > component Tim13
Malus domestica, MapMan bin assignment (PLAZA 5.0)

Identifier: 23.2.4.5
Parent bin: Protein translocation > mitochondrion > inner mitochondrion membrane TIM22 insertion system

Genes assigned to this bin (1):
- MD06G1124200
